Pentose and glucuronate interconversions - Aquicella siphonis
KEGG pathway asip00040
Organism: Aquicella siphonis (Prokaryotes > Bacteria > other Gammaproteobacteria > Aquicella)
Genes are placed on KEGG's reference pathway by orthology. The organism may not use every step.
Class: Metabolism > Carbohydrate metabolism

Reactions:
UDP-glucose <=> UDP-glucuronate. UDP-glucose + H2O + 2 NAD+ <=> UDP-glucuronate + 2 NADH + 2 H+ (R00286, EC 1.1.1.22). Catalysed by UDPglucose 6-dehydrogenase: ywqF (AQUSIP_17710).
D-Glucose 1-phosphate => UDP-glucose. UTP + D-Glucose 1-phosphate <=> Diphosphate + UDP-glucose (R00289, EC 2.7.7.9). Catalysed by UTP--glucose-1-phosphate uridylyltransferase: gtaB (AQUSIP_17730).
D-Ribulose 5-phosphate <=> D-Xylulose 5-phosphate (R01529, EC 5.1.3.1). Catalysed by ribulose-phosphate 3-epimerase: rpe (AQUSIP_19610).
